TCA cycle in uncultured Gellertiella

Genome GCF_963457605.1 (Alphaproteobacteria); 13 of 16 orthologous groups present.

- GltA, Citrate synthase (COG0372; EC 2.3.3.16): R2K59_RS01380 (WP_316654074.1, 429 aa)
- AcnA, Aconitase A (COG1048; EC 4.2.1.3): R2K59_RS09480 (WP_316656787.1, 896 aa)
- Icd, Isocitrate dehydrogenase (COG0538; EC 1.1.1.42): R2K59_RS02435 (WP_316654386.1, 404 aa)
- LeuB, Isocitrate dehydrogenase (COG0473; EC 1.1.1.42): R2K59_RS10360 (WP_316650942.1, 369 aa)
- SucA, 2-oxoglutarate dehydrogenase complex, dehydrogenase (E1) component (COG0567; EC 1.2.4.2): R2K59_RS09245 (WP_316656699.1, 998 aa)
- SucD, Succinyl-CoA synthetase, alpha subunit (COG0074; EC 6.2.1.5): R2K59_RS09250 (WP_316656701.1, 300 aa), R2K59_RS17100 (WP_316653375.1, 299 aa)
- SucC, Succinyl-CoA synthetase, beta subunit (COG0045; EC 6.2.1.5): R2K59_RS09255 (WP_316656703.1, 398 aa), R2K59_RS17095 (WP_316653374.1, 394 aa)
- SdhA, Succinate dehydrogenase, flavoprotein subunit (COG1053; EC 1.3.5.1): R2K59_RS09295 (WP_316656718.1, 613 aa)
- SdhB/FrdB, Succinate dehydrogenase, Fe-S protein subunit (COG0479; EC 1.3.5.1): R2K59_RS09285 (WP_316656714.1, 259 aa)
- TtdA, Fumarate hydratase class I, N-terminal domain (COG1951; EC 4.2.1.2): R2K59_RS17940 (WP_316653542.1, 535 aa)
- FumA, Fumarate hydratase class I, C-terminal domain (COG1838; EC 4.2.1.2): R2K59_RS17940 (WP_316653542.1, 535 aa)
- FumC, Fumarase hydratase, class II (COG0114; EC 4.2.1.2): R2K59_RS02665 (WP_316654455.1, 463 aa)
- Mdh, Malate dehydrogenase (COG0039; EC 1.1.1.37): R2K59_RS09260 (WP_316656705.1, 320 aa)
Not found in this genome: AcnB (COG1049), IcdM (COG2838), AllD (COG2055)
